EMBL GEMs Flavihumibacter solisilvae 3 3: Glyoxylate and dicarboxylate metabolism
Organism: Flavihumibacter solisilvae 3 3
3 reactions and 3 genes.
The model file names no subsystems; reactions are grouped by the subsystem or pathway that their identifiers have in BiGG, VMH, KEGG or MetaCyc, so a group may be only a fragment of its pathway.

1. Glycolate oxidase, EC 1.1.3.15
   Glycolate + O2 → Glyoxylate + Hydrogen peroxide  (cytosol)
   Genes: WP_039137899.1

2. Glyoxylate oxidase
   Glyoxylate + H2O + NAD+ → 2 H+ + NADH + Oxalate  (cytosol)
   Genes: WP_082037871.1

3. Glycine oxidase, EC 1.4.3.19, 1.4.3.3
   Glycine + H2O + O2 → Glyoxylate + Hydrogen peroxide + Ammonium  (cytosol)
   Genes: WP_039138035.1

Genes: WP_082037871.1, WP_039137899.1, WP_039138035.1